# Nucleotide excision repair - Pseudomonas azotoformans
KEGG pathway pazo03420
Organism: Pseudomonas azotoformans (Prokaryotes > Bacteria > other Gammaproteobacteria > Pseudomonas)
Projected from a reference pathway through KEGG orthologs, so not all of it need apply to this organism.
Class: Genetic Information Processing > Replication and repair

Genes:
- AYR47_15085: transcription-repair coupling factor [K03723; EC 5.6.2.4]
- AYR47_03620: ABC-ATPase UvrA [K03701]
- AYR47_24460: excinuclease ABC subunit
- AYR47_27610: excinuclease ABC subunit
- uvrC (AYR47_18075): excinuclease ABC subunit [K03703]
